One subsystem of ecModel_batch (Yeast-Species-GEMs, ec_Kluyveromyces_marxianus_GEM), a genome-scale metabolic model of Kluyveromyces marxianus: 199 reactions and 109 genes.

1. 2-methylcitrate synthase, EC 2.3.3.1
   H2O + oxaloacetate + propionyl-CoA -> 2-methylcitrate + CoA + H+  (mitochondrion)
   Genes: CIT3 [W0TFA8_KLUMD]

2. 4-hydroxy-L-threonine synthase, EC 4.2.3.1
   4-(phosphonooxy)-L-threonine + H2O -> 4-hydroxy-L-threonine + phosphate  (cytoplasm)
   Genes: THR4 [W0TAG0_KLUMD]

3. cysteine synthase, EC 2.5.1.47, 2.5.1.49
   hydrogen sulfide + O-acetyl-L-serine -> acetate + H+ + L-cysteine  (cytoplasm)
   Genes: MET17 [W0T8A1_KLUMD]

4. cystathionine gamma-synthase, EC 2.5.1.48
   L-cysteine + O-acetyl-L-homoserine -> acetate + H+ + L-cystathionine  (cytoplasm)
   Genes: STR2 [YJR130C]

5. cystathionine b-lyase, EC 4.4.1.8
   H2O + L-cystathionine -> ammonium + L-homocysteine + pyruvate  (cytoplasm)
   Genes: STR3 [W0T870_KLUMD]

6. 5-methyltetrahydropteroyltriglutamate-homocysteine S-methyltransferase, EC 2.1.1.14
   5-methyltetrahydropteroyltri-L-glutamic acid + L-homocysteine -> L-methionine + tetrahydropteroyltri-L-glutamic acid  (cytoplasm)
   Genes: MET6 [W0TKF9_KLUMD]

7. methionine adenosyltransferase (No1)
   ATP + H2O + L-methionine + 7.21501e-10 prot_W0T4F1 -> diphosphate + phosphate + S-adenosyl-L-methionine  (cytoplasm)
   Genes: SAM2 [W0T4F1_KLUMD]

8. methionine synthase, EC 2.1.1.14
   5-methyltetrahydrofolate + L-homocysteine -> H+ + L-methionine + THF  (cytoplasm)
   Genes: MET6 [W0TKF9_KLUMD]

9. glycine hydroxymethyltransferase, EC 2.1.2.1
   L-serine + THF -> 5,10-methylenetetrahydrofolate + H2O + L-glycine  (cytoplasm)
   Genes: SHM2 [YLR058C]

10. glycine hydroxymethyltransferase (reversible), EC 2.1.2.1
   5,10-methylenetetrahydrofolate + H2O + L-glycine -> L-serine + THF  (cytoplasm)
   Genes: SHM2 [YLR058C]

11. L-serine deaminase, EC 4.3.1.17, 4.3.1.19
   L-serine -> ammonium + pyruvate  (cytoplasm)
   Genes: CHA1 [W0T6Q1_KLUMD]

12. pyruvate carboxylase (No1)
   ATP + bicarbonate + pyruvate + 4.6296e-06 prot_W0T3B0 -> ADP + H+ + oxaloacetate + phosphate  (cytoplasm)
   Genes: PYC2 [W0T3B0_KLUMD]

13. aspartate transaminase (reversible) (arm)
   L-glutamate + oxaloacetate -> pmet_r_0216_REV  (cytoplasm)
   Genes: AAT2 [W0T8Z5_KLUMD] or AAT1 [W0T718_KLUMD]

14. aspartate transaminase (reversible) (No1)
   4.8393e-07 prot_W0T8Z5 + pmet_r_0216_REV -> 2-oxoglutarate + L-aspartate  (cytoplasm)
   Genes: AAT2 [W0T8Z5_KLUMD]

15. glutamate synthase (NADH2), EC 1.4.1.14
   2-oxoglutarate + H+ + L-glutamine + NADH -> 2 L-glutamate + NAD  (cytoplasm)
   Genes: GLT1 [W0TD39_KLUMD]

16. 2-aminoadipate transaminase, EC 2.6.1.39, 2.6.1.57, 2.6.1.7
   2-oxoadipic acid + L-glutamate -> 2-oxoglutarate + L-2-aminoadipate  (cytoplasm)
   Genes: YER152C [W0T9X1_KLUMD] or ARO8 [W0T517_KLUMD] or BNA3 [W0TD28_KLUMD]

17. isoleucine transaminase, EC 2.6.1.42
   2-oxoglutarate + L-isoleucine -> (S)-3-methyl-2-oxopentanoate + L-glutamate  (cytoplasm)
   Genes: BAT2 [YJR148W]

18. isoleucine transaminase (reversible), EC 2.6.1.42
   (S)-3-methyl-2-oxopentanoate + L-glutamate -> 2-oxoglutarate + L-isoleucine  (cytoplasm)
   Genes: BAT2 [YJR148W]

19. L-erythro-4-hydroxyglutamate:2-oxoglutarate aminotransferase, EC 2.6.1.1
   2-oxoglutarate + erythro-4-hydroxy-L-glutamic acid -> 4-hydroxy-2-oxoglutarate + L-glutamate  (cytoplasm)
   Genes: AAT2 [W0T8Z5_KLUMD]

20. glutamate 5-kinase, EC 2.7.2.11
   ATP + L-glutamate -> ADP + L-gamma-glutamyl phosphate  (cytoplasm)
   Genes: PRO1 [W0T8I1_KLUMD]

21. glutamate-5-semialdehyde dehydrogenase, EC 1.2.1.41
   H+ + L-gamma-glutamyl phosphate + NADPH -> L-glutamic 5-semialdehyde + NADP(+) + phosphate  (cytoplasm)
   Genes: PRO2 [W0TD69_KLUMD]

22. isocitrate dehydrogenase (NADP), EC 1.1.1.42
   isocitrate + NADP(+) -> 2-oxoglutarate + CO2 + NADPH  (cytoplasm)
   Genes: IDP2 [YLR174W]

23. leucine transaminase, EC 2.6.1.42
   2-oxoglutarate + L-leucine -> 4-methyl-2-oxopentanoate + L-glutamate  (cytoplasm)
   Genes: BAT2 [YJR148W]

24. leucine transaminase (reversible), EC 2.6.1.42
   4-methyl-2-oxopentanoate + L-glutamate -> 2-oxoglutarate + L-leucine  (cytoplasm)
   Genes: BAT2 [YJR148W]

25. phenylalanine transaminase, EC 2.6.1.39, 2.6.1.57
   2-oxoglutarate + L-phenylalanine -> keto-phenylpyruvate + L-glutamate  (cytoplasm)
   Genes: ARO8 [W0T517_KLUMD]

26. phenylalanine transaminase (reversible), EC 2.6.1.39, 2.6.1.57
   keto-phenylpyruvate + L-glutamate -> 2-oxoglutarate + L-phenylalanine  (cytoplasm)
   Genes: ARO8 [W0T517_KLUMD]

27. tryptophan transaminase, EC 2.6.1.39, 2.6.1.57
   2-oxoglutarate + L-tryptophan -> indole-3-pyruvate + L-glutamate  (cytoplasm)
   Genes: ARO8 [W0T517_KLUMD]

28. histidinol-phosphate transaminase, EC 2.6.1.9
   3-(imidazol-4-yl)-2-oxopropyl dihydrogen phosphate + L-glutamate -> 2-oxoglutarate + L-histidinol phosphate  (cytoplasm)
   Genes: HIS5 [W0TI35_KLUMD]

29. valine transaminase, EC 2.6.1.42
   2-oxoglutarate + L-valine -> 3-methyl-2-oxobutanoate + L-glutamate  (cytoplasm)
   Genes: BAT2 [YJR148W]

30. 2-isopropylmalate synthase, EC 2.3.3.13
   3-methyl-2-oxobutanoate + acetyl-CoA + H2O -> 2-isopropylmalate + CoA + H+  (cytoplasm)
   Genes: LEU4 [W0TE03_KLUMD] or LEU9 [YOR108W]

31. 2-isopropylmalate hydratase (reversible) (No1)
   2-isopropylmalate + 2.9965e-05 prot_W0TCR6 -> 2-isopropylmaleic acid + H2O  (cytoplasm)
   Genes: LEU1 [W0TCR6_KLUMD]

32. 2-isopropylmalate hydratase (No1)
   2-isopropylmaleic acid + H2O + 2.9965e-05 prot_W0TCR6 -> 2-isopropylmalate  (cytoplasm)
   Genes: LEU1 [W0TCR6_KLUMD]

33. 3-isopropylmalate dehydratase (reversible) (No1)
   2-isopropylmaleic acid + H2O + 2.9965e-05 prot_W0TCR6 -> (2R,3S)-3-isopropylmalate  (cytoplasm)
   Genes: LEU1 [W0TCR6_KLUMD]

34. 3-isopropylmalate dehydratase (No1)
   (2R,3S)-3-isopropylmalate + 2.9965e-05 prot_W0TCR6 -> 2-isopropylmaleic acid + H2O  (cytoplasm)
   Genes: LEU1 [W0TCR6_KLUMD]

35. 3-isopropylmalate dehydrogenase (No1)
   (2R,3S)-3-isopropylmalate + NAD + 3.0694e-05 prot_W0T818 -> (2S)-2-isopropyl-3-oxosuccinate + H+ + NADH  (cytoplasm)
   Genes: LEU2 [W0T818_KLUMD]

36. 2-oxo-4-methyl-3-carboxypentanoate decarboxylation, EC 2.6.1.42
   (2S)-2-isopropyl-3-oxosuccinate + H+ -> 4-methyl-2-oxopentanoate + CO2  (cytoplasm)
   Genes: BAT2 [YJR148W]

37. valine transaminase (reversible), EC 2.6.1.42
   3-methyl-2-oxobutanoate + L-glutamate -> 2-oxoglutarate + L-valine  (cytoplasm)
   Genes: BAT2 [YJR148W]

38. 2-aminoadipate transaminase (reversible), EC 2.6.1.39, 2.6.1.57, 2.6.1.7
   2-oxoglutarate + L-2-aminoadipate -> 2-oxoadipic acid + L-glutamate  (cytoplasm)
   Genes: YER152C [W0T9X1_KLUMD] or ARO8 [W0T517_KLUMD] or BNA3 [W0TD28_KLUMD]

39. phosphoserine transaminase, EC 2.6.1.52
   3-phospho-hydroxypyruvate + L-glutamate -> 2-oxoglutarate + 3-phospho-serine  (cytoplasm)
   Genes: SER1 [W0T2P5_KLUMD]

40. isocitrate dehydrogenase (NADP) (reversible), EC 1.1.1.42
   2-oxoglutarate + CO2 + NADPH -> isocitrate + NADP(+)  (cytoplasm)
   Genes: IDP2 [YLR174W]

41. cis-aconitate(3-) to isocitrate (reversible), EC 4.2.1.3
   isocitrate -> cis-aconitate + H2O  (cytoplasm)
   Genes: ACO1 [YLR304C]

42. cis-aconitate(3-) to isocitrate, EC 4.2.1.3
   cis-aconitate + H2O -> isocitrate  (cytoplasm)
   Genes: ACO1 [YLR304C]

43. citrate to cis-aconitate(3-), cytoplasmic (reversible), EC 4.2.1.3
   cis-aconitate + H2O -> citrate  (cytoplasm)
   Genes: ACO1 [YLR304C]

44. citrate to cis-aconitate(3-), cytoplasmic, EC 4.2.1.3
   citrate -> cis-aconitate + H2O  (cytoplasm)
   Genes: ACO1 [YLR304C]

45. tyrosine transaminase (reversible), EC 2.6.1.39, 2.6.1.57
   2-oxoglutarate + L-tyrosine -> 3-(4-hydroxyphenyl)pyruvate + L-glutamate  (cytoplasm)
   Genes: ARO8 [W0T517_KLUMD]

46. tyrosine transaminase, EC 2.6.1.39, 2.6.1.57
   3-(4-hydroxyphenyl)pyruvate + L-glutamate -> 2-oxoglutarate + L-tyrosine  (cytoplasm)
   Genes: ARO8 [W0T517_KLUMD]

47. aspartate transaminase (arm)
   2-oxoglutarate + L-aspartate -> pmet_r_0216  (cytoplasm)
   Genes: AAT2 [W0T8Z5_KLUMD] or AAT1 [W0T718_KLUMD]

48. aspartate transaminase (No1)
   pmet_r_0216 + 8.6266e-07 prot_W0T8Z5 -> L-glutamate + oxaloacetate  (cytoplasm)
   Genes: AAT2 [W0T8Z5_KLUMD]

49. saccharopine dehydrogenase (NADP, L-glutamate forming), EC 1.5.1.10
   H+ + L-allysine + L-glutamate + NADPH -> H2O + L-saccharopine + NADP(+)  (cytoplasm)
   Genes: LYS9 [W0T9F4_KLUMD]

50. saccharopine dehydrogenase (NAD, L-lysine forming) (No1)
   H2O + L-saccharopine + NAD + 1.4775e-05 prot_W0T9U4 -> 2-oxoglutarate + H+ + L-lysine + NADH  (cytoplasm)
   Genes: LYS1 [W0T9U4_KLUMD]

51. glutamine synthetase (No1)
   ammonium + ATP + L-glutamate + 5.2709e-06 prot_W0TGP2 -> ADP + H+ + L-glutamine + phosphate  (cytoplasm)
   Genes: GLN1 [W0TGP2_KLUMD]

52. anthranilate synthase, EC 4.1.3.27
   chorismate + L-glutamine -> anthranilate + H+ + L-glutamate + pyruvate  (cytoplasm)
   Genes: TRP2 [W0TGZ5_KLUMD] and TRP3 [W0TB78_KLUMD]

53. anthranilate phosphoribosyltransferase, EC 2.4.2.18
   anthranilate + PRPP -> diphosphate + N-(5-phospho-beta-D-ribosyl)anthranilate  (cytoplasm)
   Genes: TRP4 [W0T5M3_KLUMD]

54. phosphoribosylanthranilate isomerase, EC 5.3.1.24
   N-(5-phospho-beta-D-ribosyl)anthranilate -> 1-(2-carboxyphenylamino)-1-deoxy-D-ribulose 5-phosphate  (cytoplasm)
   Genes: TRP1 [W0TF44_KLUMD]

55. indole-3-glycerol-phosphate synthase, EC 4.1.1.48, 4.1.3.27
   1-(2-carboxyphenylamino)-1-deoxy-D-ribulose 5-phosphate + H+ -> 1-C-(indol-3-yl)glycerol 3-phosphate + CO2 + H2O  (cytoplasm)
   Genes: TRP3 [W0TB78_KLUMD]

56. tryptophan synthase (indoleglycerol phosphate) (No1)
   1-C-(indol-3-yl)glycerol 3-phosphate + L-serine + 0.012456 prot_W0T8T6 -> glyceraldehyde 3-phosphate + H2O + L-tryptophan  (cytoplasm)
   Genes: TRP5 [W0T8T6_KLUMD]

57. glyceraldehyde-3-phosphate dehydrogenase (No1)
   glyceraldehyde 3-phosphate + NAD + phosphate + 9.5785e-06 prot_W0TG93 -> 1,3-bisphospho-D-glycerate + H+ + NADH  (cytoplasm)

58. diphosphoglyceromutase (No1)
   1,3-bisphospho-D-glycerate + 5.2411e-07 prot_W0T6W1 -> 2,3-bisphospho-D-glyceric acid + H+  (cytoplasm)
   Genes: GPM1 [W0T6W1_KLUMD]

59. diphosphoglyceromutase (reversible) (No1)
   2,3-bisphospho-D-glyceric acid + H+ + 5.2411e-07 prot_W0T6W1 -> 1,3-bisphospho-D-glycerate  (cytoplasm)
   Genes: GPM1 [W0T6W1_KLUMD]

60. phosphoglycerate kinase (No1)
   1,3-bisphospho-D-glycerate + ADP + 2.8842e-07 prot_W0T3H5 -> 3-phosphonato-D-glycerate(3-) + ATP  (cytoplasm)
   Genes: PGK1 [W0T3H5_KLUMD]

61. phosphoglycerate dehydrogenase (No1)
   3-phosphonato-D-glycerate(3-) + NAD + 8.9318e-07 prot_W0T830 -> 3-phospho-hydroxypyruvate + H+ + NADH  (cytoplasm)
   Genes: SER33 [W0T830_KLUMD]

62. phosphoglycerate mutase (arm)
   3-phosphonato-D-glycerate(3-) -> pmet_r_0893  (cytoplasm)
   Genes: YOR283W [W0T550_KLUMD] or GPM1 [W0T6W1_KLUMD]

63. phosphoglycerate mutase (No1)
   pmet_r_0893 + 5.2411e-07 prot_W0T550 -> 2-phospho-D-glyceric acid  (cytoplasm)
   Genes: YOR283W [W0T550_KLUMD]

64. enolase, EC 4.2.1.11
   2-phospho-D-glyceric acid -> H2O + phosphoenolpyruvate  (cytoplasm)
   Genes: ERR2 [W0T7K9_KLUMD] or ENO1 [YGR254W] or ENO2 [YHR174W] or ERR3 [YMR323W] or ERR1 [YOR393W]

65. enolase (reversible), EC 4.2.1.11
   H2O + phosphoenolpyruvate -> 2-phospho-D-glyceric acid  (cytoplasm)
   Genes: ERR2 [W0T7K9_KLUMD] or ENO1 [YGR254W] or ENO2 [YHR174W] or ERR3 [YMR323W] or ERR1 [YOR393W]

66. phosphoglycerate mutase (reversible) (arm)
   2-phospho-D-glyceric acid -> pmet_r_0893_REV  (cytoplasm)
   Genes: YOR283W [W0T550_KLUMD] or GPM1 [W0T6W1_KLUMD]

67. phosphoglycerate mutase (reversible) (No1)
   5.2411e-07 prot_W0T550 + pmet_r_0893_REV -> 3-phosphonato-D-glycerate(3-)  (cytoplasm)
   Genes: YOR283W [W0T550_KLUMD]

68. phosphoglycerate kinase (reversible) (No1)
   3-phosphonato-D-glycerate(3-) + ATP + 7.8468e-07 prot_W0T3H5 -> 1,3-bisphospho-D-glycerate + ADP  (cytoplasm)
   Genes: PGK1 [W0T3H5_KLUMD]

69. glyceraldehyde-3-phosphate dehydrogenase (reversible) (No1)
   1,3-bisphospho-D-glycerate + H+ + NADH + 3.7742e-06 prot_W0TG93 -> glyceraldehyde 3-phosphate + NAD + phosphate  (cytoplasm)

70. transaldolase (No1)
   glyceraldehyde 3-phosphate + sedoheptulose 7-phosphate + 2.1368e-05 prot_W0TCV6 -> D-erythrose 4-phosphate + D-fructose 6-phosphate  (cytoplasm)
   Genes: TAL1 [W0TCV6_KLUMD]

71. 3-deoxy-D-arabino-heptulosonate 7-phosphate synthetase (No1)
   D-erythrose 4-phosphate + H2O + phosphoenolpyruvate + 2.2769e-06 prot_W0TBD2 -> 7-phospho-2-dehydro-3-deoxy-D-arabino-heptonic acid + phosphate  (cytoplasm)
   Genes: ARO3 [W0TBD2_KLUMD]

72. 3-dehydroquinate synthase (No1)
   7-phospho-2-dehydro-3-deoxy-D-arabino-heptonic acid + 8.9606e-07 prot_W0T9T0 -> 3-dehydroquinate + phosphate  (cytoplasm)
   Genes: ARO1 [W0T9T0_KLUMD]

73. 3-dehydroquinate dehydratase (No1)
   3-dehydroquinate + 8.9606e-07 prot_W0T9T0 -> 3-dehydroshikimate + H2O  (cytoplasm)
   Genes: ARO1 [W0T9T0_KLUMD]

74. shikimate dehydrogenase (No1)
   3-dehydroshikimate + H+ + NADPH + 2.898e-06 prot_W0T9T0 -> NADP(+) + shikimate  (cytoplasm)
   Genes: ARO1 [W0T9T0_KLUMD]

75. shikimate kinase (No1)
   ATP + shikimate + 4.6296e-06 prot_W0T9T0 -> 3-phosphoshikimic acid + ADP + H+  (cytoplasm)
   Genes: ARO1 [W0T9T0_KLUMD]

76. 3-phosphoshikimate 1-carboxyvinyltransferase (No1)
   3-phosphoshikimic acid + phosphoenolpyruvate + 8.2672e-06 prot_W0T9T0 -> 5-O-(1-carboxyvinyl)-3-phosphoshikimic acid + phosphate  (cytoplasm)
   Genes: ARO1 [W0T9T0_KLUMD]

77. chorismate synthase (No1)
   5-O-(1-carboxyvinyl)-3-phosphoshikimic acid + 0.00031928 prot_W0TGD1 -> chorismate + phosphate  (cytoplasm)
   Genes: ARO2 [W0TGD1_KLUMD]

78. chorismate mutase (No1)
   chorismate + 7.6947e-07 prot_W0THU4 -> prephenate  (cytoplasm)
   Genes: ARO7 [W0THU4_KLUMD]

79. prephenate dehydratase, EC 4.2.1.51
   H+ + prephenate -> CO2 + H2O + keto-phenylpyruvate  (cytoplasm)
   Genes: PHA2 [W0TF75_KLUMD]

80. transketolase 2 (No1)
   D-erythrose 4-phosphate + D-xylulose 5-phosphate + 2.851e-06 prot_W0THR5 -> D-fructose 6-phosphate + glyceraldehyde 3-phosphate  (cytoplasm)
   Genes: TKL2 [W0THR5_KLUMD]

81. phosphofructokinase (No1)
   ATP + D-fructose 6-phosphate + 7.7809e-07 prot_W0T4J4 -> ADP + D-fructose 1,6-bisphosphate + H+  (cytoplasm)
   Genes: PFK1 [W0T4J4_KLUMD]

82. fructose-bisphosphate aldolase (No1)
   D-fructose 1,6-bisphosphate + 6.0386e-06 prot_W0T9W3 -> dihydroxyacetone phosphate + glyceraldehyde 3-phosphate  (cytoplasm)
   Genes: FBA1 [W0T9W3_KLUMD]

83. triose-phosphate isomerase (No1)
   dihydroxyacetone phosphate + 5.5556e-07 prot_W0TDE9 -> glyceraldehyde 3-phosphate  (cytoplasm)
   Genes: TPI1 [W0TDE9_KLUMD]

84. fructose-bisphosphate aldolase (reversible) (No1)
   dihydroxyacetone phosphate + glyceraldehyde 3-phosphate + 0.13889 prot_W0T9W3 -> D-fructose 1,6-bisphosphate  (cytoplasm)
   Genes: FBA1 [W0T9W3_KLUMD]

85. transketolase 1 (reversible) (No1)
   glyceraldehyde 3-phosphate + sedoheptulose 7-phosphate + 2.851e-06 prot_W0THR5 -> D-xylulose 5-phosphate + ribose-5-phosphate  (cytoplasm)
   Genes: TKL2 [W0THR5_KLUMD]

86. transketolase 1 (No1)
   D-xylulose 5-phosphate + ribose-5-phosphate + 2.851e-06 prot_W0THR5 -> glyceraldehyde 3-phosphate + sedoheptulose 7-phosphate  (cytoplasm)
   Genes: TKL2 [W0THR5_KLUMD]

87. transketolase 2 (reversible) (No1)
   D-fructose 6-phosphate + glyceraldehyde 3-phosphate + 2.851e-06 prot_W0THR5 -> D-erythrose 4-phosphate + D-xylulose 5-phosphate  (cytoplasm)
   Genes: TKL2 [W0THR5_KLUMD]

88. sedoheptulose 1,7-bisphosphate D-glyceraldehyde-3-phosphate-lyase (reversible) (No1)
   D-erythrose 4-phosphate + dihydroxyacetone phosphate + 0.13889 prot_W0T9W3 -> sedoheptulose 1,7-bisphosphate  (cytoplasm)
   Genes: FBA1 [W0T9W3_KLUMD]

89. sedoheptulose bisphosphatase, EC 3.1.3.37
   sedoheptulose 1,7-bisphosphate -> phosphate + sedoheptulose 7-phosphate  (cytoplasm)
   Genes: SHB17 [W0TD95_KLUMD]

90. phosphofructokinase (s7p) (No1)
   ATP + sedoheptulose 7-phosphate + 7.7809e-07 prot_W0T4J4 -> ADP + H+ + sedoheptulose 1,7-bisphosphate  (cytoplasm)
   Genes: PFK1 [W0T4J4_KLUMD]

91. sedoheptulose 1,7-bisphosphate D-glyceraldehyde-3-phosphate-lyase (No1)
   sedoheptulose 1,7-bisphosphate + 0.092593 prot_W0T9W3 -> D-erythrose 4-phosphate + dihydroxyacetone phosphate  (cytoplasm)
   Genes: FBA1 [W0T9W3_KLUMD]

92. transaldolase (reversible) (No1)
   D-erythrose 4-phosphate + D-fructose 6-phosphate + 1.213e-05 prot_W0TCV6 -> glyceraldehyde 3-phosphate + sedoheptulose 7-phosphate  (cytoplasm)
   Genes: TAL1 [W0TCV6_KLUMD]

93. triose-phosphate isomerase (reversible) (No1)
   glyceraldehyde 3-phosphate + 1.6633e-08 prot_W0TDE9 -> dihydroxyacetone phosphate  (cytoplasm)
   Genes: TPI1 [W0TDE9_KLUMD]

94. D-fructose 1-phosphate D-glyceraldehyde-3-phosphate-lyase (reversible) (No1)
   D-glyceraldehyde + dihydroxyacetone phosphate + 0.13889 prot_W0T9W3 -> D-fructose 1-phosphate  (cytoplasm)
   Genes: FBA1 [W0T9W3_KLUMD]

95. D-fructose 1-phosphate D-glyceraldehyde-3-phosphate-lyase (No1)
   D-fructose 1-phosphate + 4.5687e-05 prot_W0T9W3 -> D-glyceraldehyde + dihydroxyacetone phosphate  (cytoplasm)
   Genes: FBA1 [W0T9W3_KLUMD]

96. ribulose 5-phosphate 3-epimerase (reversible) (No1)
   D-xylulose 5-phosphate + 2.1368e-07 prot_W0TD99 -> D-ribulose 5-phosphate  (cytoplasm)
   Genes: RPE1 [W0TD99_KLUMD]

97. ribose-5-phosphate isomerase, EC 5.3.1.6
   D-ribulose 5-phosphate -> ribose-5-phosphate  (cytoplasm)
   Genes: RKI1 [W0TFW7_KLUMD]

98. phosphoribosylpyrophosphate synthetase, EC 2.7.6.1
   ATP + ribose-5-phosphate -> AMP + H+ + PRPP  (cytoplasm)
   Genes: (PRS1 [W0TBZ0_KLUMD] and PRS2 [YER099C]) or (PRS1 [W0TBZ0_KLUMD] and PRS3 [W0TFK5_KLUMD]) or (PRS1 [W0TBZ0_KLUMD] and PRS4 [W0TG97_KLUMD]) or (PRS2 [YER099C] and PRS5 [W0T453_KLUMD]) or (PRS4 [W0TG97_KLUMD] and PRS5 [W0T453_KLUMD])

99. ATP phosphoribosyltransferase, EC 2.4.2.17
   ATP + PRPP -> 5-phosphoribosyl-ATP + diphosphate  (cytoplasm)
   Genes: HIS1 [W0T9R9_KLUMD]

100. phosphoribosyl-ATP pyrophosphatase, EC 1.1.1.23, 3.5.4.19, 3.6.1.31
   5-phosphoribosyl-ATP + H2O -> 1-(5-phosphoribosyl)-5'-AMP + diphosphate + H+  (cytoplasm)
   Genes: HIS4 [W0T4D6_KLUMD]

101. phosphoribosyl-AMP cyclohydrolase, EC 1.1.1.23, 3.5.4.19, 3.6.1.31
   1-(5-phosphoribosyl)-5'-AMP + H2O -> 1-(5-phospho-D-ribosyl)-5-[(5-phospho-D-ribosylamino)methylideneamino]imidazole-4-carboxamide  (cytoplasm)
   Genes: HIS4 [W0T4D6_KLUMD]

102. 1-(5-phosphoribosyl)-5-[(5-phosphoribosylamino)methylideneamino)imidazole-4-carboxamide isomerase (No1)
   1-(5-phospho-D-ribosyl)-5-[(5-phospho-D-ribosylamino)methylideneamino]imidazole-4-carboxamide + 8.6806e-06 prot_W0TE83 -> 5-[(5-phospho-1-deoxy-D-ribulos-1-ylamino)methylideneamino]-1-(5-phospho-D-ribosyl)imidazole-4-carboxamide  (cytoplasm)
   Genes: HIS6 [W0TE83_KLUMD]

103. Imidazole-glycerol-3-phosphate synthase (No1)
   5-[(5-phospho-1-deoxy-D-ribulos-1-ylamino)methylideneamino]-1-(5-phospho-D-ribosyl)imidazole-4-carboxamide + L-glutamine + 4.4452e-08 prot_W0T7V7 -> AICAR + D-erythro-1-(imidazol-4-yl)glycerol 3-phosphate + H+ + L-glutamate  (cytoplasm)
   Genes: HIS7 [W0T7V7_KLUMD]

104. imidazoleglycerol-phosphate dehydratase (No1)
   D-erythro-1-(imidazol-4-yl)glycerol 3-phosphate + 2.7778e-07 prot_W0TAM2 -> 3-(imidazol-4-yl)-2-oxopropyl dihydrogen phosphate + H2O  (cytoplasm)
   Genes: HIS3 [W0TAM2_KLUMD]

105. ribose-5-phosphate isomerase (reversible), EC 5.3.1.6
   ribose-5-phosphate -> D-ribulose 5-phosphate  (cytoplasm)
   Genes: RKI1 [W0TFW7_KLUMD]

106. ribulose 5-phosphate 3-epimerase (No1)
   D-ribulose 5-phosphate + 2.1368e-07 prot_W0TD99 -> D-xylulose 5-phosphate  (cytoplasm)
   Genes: RPE1 [W0TD99_KLUMD]

107. phosphoglycerate mutase (reversible) (No2)
   5.2411e-07 prot_W0T6W1 + pmet_r_0893_REV -> 3-phosphonato-D-glycerate(3-)  (cytoplasm)
   Genes: GPM1 [W0T6W1_KLUMD]

108. pyruvate kinase (No1)
   ADP + H+ + phosphoenolpyruvate + 1.1973e-06 prot_W0TDT2 -> ATP + pyruvate  (cytoplasm)
   Genes: PYK2 [W0TDT2_KLUMD]

109. phosphoglycerate mutase (No2)
   5.2411e-07 prot_W0T6W1 + pmet_r_0893 -> 2-phospho-D-glyceric acid  (cytoplasm)
   Genes: GPM1 [W0T6W1_KLUMD]

110. aspartate transaminase (No2)
   pmet_r_0216 + 8.6266e-07 prot_W0T718 -> L-glutamate + oxaloacetate  (cytoplasm)
   Genes: AAT1 [W0T718_KLUMD]

111. phosphoserine phosphatase (L-serine), EC 3.1.3.3
   3-phospho-serine + H2O -> L-serine + phosphate  (cytoplasm)
   Genes: SER2 [W0TGZ0_KLUMD]

112. cystathionine beta-synthase (No1)
   L-homocysteine + L-serine + 1.292e-05 prot_W0T7F7 -> H2O + L-cystathionine  (cytoplasm)
   Genes: CYS4 [W0T7F7_KLUMD]

113. cystathionine g-lyase, EC 4.4.1.1
   H2O + L-cystathionine -> 2-oxobutanoate + ammonium + L-cysteine  (cytoplasm)
   Genes: CYS3 [W0T5D8_KLUMD]

114. O-succinylhomoserine lyase (L-cysteine), EC 4.4.1.1
   L-cysteine + O-succinyl-L-homoserine -> H+ + L-cystathionine + succinate  (cytoplasm)
   Genes: YLL058W or YML082W [W0TEK2_KLUMD] or CYS3 [W0T5D8_KLUMD]

115. O-succinylhomoserine lyase (L-cysteine) (reversible), EC 4.4.1.1
   H+ + L-cystathionine + succinate -> L-cysteine + O-succinyl-L-homoserine  (cytoplasm)
   Genes: YLL058W or YML082W [W0TEK2_KLUMD] or CYS3 [W0T5D8_KLUMD]

116. histidinol-phosphatase (No1)
   H2O + L-histidinol phosphate + 1.298e-07 prot_W0T4S5 -> L-histidinol + phosphate  (cytoplasm)
   Genes: HIS2 [W0T4S5_KLUMD]

117. histidinol dehydrogenase, EC 1.1.1.23, 3.5.4.19, 3.6.1.31
   H2O + L-histidinol + 2 NAD -> 3 H+ + L-histidine + 2 NADH  (cytoplasm)
   Genes: HIS4 [W0T4D6_KLUMD]

118. L-aminoadipate-semialdehyde dehydrogenase (NADPH), EC 1.2.1.31, 1.2.1.95, 2.7.8.7
   ATP + H+ + L-2-aminoadipate + NADPH -> AMP + diphosphate + L-allysine + NADP(+)  (cytoplasm)
   Genes: LYS2 [W0TGV0_KLUMD] and LYS5 [W0THY2_KLUMD]

119. argininosuccinate synthase, EC 6.3.4.5
   ATP + L-aspartate + L-citrulline -> (N(omega)-L-arginino)succinic acid + AMP + diphosphate + H+  (cytoplasm)
   Genes: ARG1 [W0T2L5_KLUMD]

120. argininosuccinate lyase, EC 4.3.2.1
   (N(omega)-L-arginino)succinic acid -> fumarate + L-arginine  (cytoplasm)
   Genes: ARG4 [YHR018C]

121. argininosuccinate lyase (reversible), EC 4.3.2.1
   fumarate + L-arginine -> (N(omega)-L-arginino)succinic acid  (cytoplasm)
   Genes: ARG4 [YHR018C]

122. argininosuccinate synthase (reversible), EC 6.3.4.5
   (N(omega)-L-arginino)succinic acid + AMP + diphosphate + H+ -> ATP + L-aspartate + L-citrulline  (cytoplasm)
   Genes: ARG1 [W0T2L5_KLUMD]

123. aspartate kinase (No1)
   ATP + L-aspartate + 1.2237e-06 prot_W0TC56 -> 4-phospho-L-aspartate + ADP  (cytoplasm)
   Genes: HOM3 [W0TC56_KLUMD]

124. aspartate-semialdehyde dehydrogenase, EC 1.2.1.11
   4-phospho-L-aspartate + H+ + NADPH -> L-aspartate 4-semialdehyde + NADP(+) + phosphate  (cytoplasm)
   Genes: HOM2 [W0TBX9_KLUMD]

125. homoserine dehydrogenase (NADH), EC 1.1.1.3
   H+ + L-aspartate 4-semialdehyde + NADH -> L-homoserine + NAD  (cytoplasm)
   Genes: HOM6 [W0TEI5_KLUMD]

126. homoserine kinase, EC 2.7.1.39
   ATP + L-homoserine -> ADP + H+ + O-phospho-L-homoserine  (cytoplasm)
   Genes: THR1 [W0T8X3_KLUMD]

127. threonine synthase, EC 4.2.3.1
   H2O + O-phospho-L-homoserine -> L-threonine + phosphate  (cytoplasm)
   Genes: THR4 [W0TAG0_KLUMD]

128. L-threonine deaminase, EC 4.3.1.17, 4.3.1.19
   L-threonine -> 2-oxobutanoate + ammonium  (cytoplasm)
   Genes: CHA1 [W0T6Q1_KLUMD]

129. threonine aldolase, EC 4.1.2.48
   L-threonine -> acetaldehyde + L-glycine  (cytoplasm)
   Genes: GLY1 [W0T828_KLUMD]

130. homoserine dehydrogenase (NADP), EC 1.1.1.3
   H+ + L-aspartate 4-semialdehyde + NADPH -> L-homoserine + NADP(+)  (cytoplasm)
   Genes: HOM6 [W0TEI5_KLUMD]

131. arginase (No1)
   H2O + L-arginine + 0.0010288 prot_W0TCC3 -> ornithine + urea  (cytoplasm)
   Genes: CAR1 [W0TCC3_KLUMD]

132. ornithine carbamoyltransferase, EC 2.1.3.3
   carbamoyl phosphate + ornithine -> H+ + L-citrulline + phosphate  (cytoplasm)
   Genes: ARG3 [W0T8T9_KLUMD]

133. aspartate transaminase (reversible) (No2)
   4.8393e-07 prot_W0T718 + pmet_r_0216_REV -> 2-oxoglutarate + L-aspartate  (cytoplasm)
   Genes: AAT1 [W0T718_KLUMD]

134. homocitrate synthase, EC 2.3.3.14
   2-oxoglutarate + acetyl-CoA + H2O -> CoA + H+ + homocitrate  (nucleus)
   Genes: LYS21 [W0TI30_KLUMD] or LYS20 [YDL182W]

135. isocitrate dehydrogenase (NADP+), peroxisomal, EC 1.1.1.42
   isocitrate + NADP(+) -> 2-oxoglutarate + CO2 + NADPH  (peroxisome)
   Genes: IDP3 [YNL009W]

136. aspartate transaminase, EC 2.6.1.1
   2-oxoglutarate + L-aspartate -> L-glutamate + oxaloacetate  (peroxisome)
   Genes: AAT2 [W0T8Z5_KLUMD]

137. tyrosine transaminase, EC 2.6.1.1
   3-(4-hydroxyphenyl)pyruvate + L-glutamate -> 2-oxoglutarate + L-tyrosine  (peroxisome)
   Genes: AAT2 [W0T8Z5_KLUMD]

138. L-erythro-4-hydroxyglutamate:2-oxoglutarate aminotransferase, EC 2.6.1.1
   2-oxoglutarate + erythro-4-hydroxy-L-glutamic acid -> 4-hydroxy-2-oxoglutarate + L-glutamate  (peroxisome)
   Genes: AAT2 [W0T8Z5_KLUMD]

139. aspartate transaminase (reversible), EC 2.6.1.1
   L-glutamate + oxaloacetate -> 2-oxoglutarate + L-aspartate  (peroxisome)
   Genes: AAT2 [W0T8Z5_KLUMD]

140. citrate synthase, peroxisomal, EC 2.3.3.16
   acetyl-CoA + H2O + oxaloacetate -> citrate + CoA + H+  (peroxisome)
   Genes: CIT2 [YCR005C]

141. L-allo-threonine aldolase, EC 4.1.2.48
   L-allothreonine -> acetaldehyde + L-glycine  (cytoplasm)
   Genes: GLY1 [W0T828_KLUMD]

142. O-acetylhomoserine (thiol)-lyase, EC 2.5.1.47, 2.5.1.49
   methanethiol + O-acetyl-L-homoserine -> acetate + H+ + L-methionine  (cytoplasm)
   Genes: MET17 [W0T8A1_KLUMD]

143. O-acetylhomoserine (thiol)-lyase, EC 2.5.1.47, 2.5.1.49
   hydrogen sulfide + O-acetyl-L-homoserine -> acetate + H+ + L-homocysteine  (cytoplasm)
   Genes: MET17 [W0T8A1_KLUMD]

144. 2-deoxy-D-arabino-heptulosonate 7-phosphate synthetase (No1)
   D-erythrose 4-phosphate [mitochondrion] + H2O [mitochondrion] + phosphoenolpyruvate [mitochondrion] + 2.2769e-06 prot_W0TBD2 [cytoplasm] -> 7-phospho-2-dehydro-3-deoxy-D-arabino-heptonic acid [mitochondrion] + phosphate [mitochondrion]
   Genes: ARO3 [W0TBD2_KLUMD]

145. 2-oxo-4-methyl-3-carboxypentanoate decarboxylation (No1)
   (2S)-2-isopropyl-3-oxosuccinate [mitochondrion] + H+ [mitochondrion] + 2.2474e-07 prot_W0T5N8 [cytoplasm] -> 4-methyl-2-oxopentanoate [mitochondrion] + CO2 [mitochondrion]
   Genes: BAT1 [W0T5N8_KLUMD]

146. leucine transaminase (reversible) (No1)
   4-methyl-2-oxopentanoate [mitochondrion] + L-glutamate [mitochondrion] + 2.584e-07 prot_W0T5N8 [cytoplasm] -> 2-oxoglutarate [mitochondrion] + L-leucine [mitochondrion]
   Genes: BAT1 [W0T5N8_KLUMD]

147. L-alanine transaminase, EC 2.6.1.2
   2-oxoglutarate + L-alanine -> L-glutamate + pyruvate  (mitochondrion)
   Genes: ALT1 [W0TAU8_KLUMD]

148. acteylornithine transaminase, EC 2.6.1.11
   2-acetamido-5-oxopentanoate + L-glutamate -> 2-oxoglutarate + N(2)-acetyl-L-ornithine  (mitochondrion)
   Genes: ARG8 [W0TIQ0_KLUMD]

149. homocitrate synthase, EC 2.3.3.14
   2-oxoglutarate + acetyl-CoA + H2O -> CoA + H+ + homocitrate  (mitochondrion)
   Genes: LYS21 [W0TI30_KLUMD] or LYS20 [YDL182W]

150. 2-methylcitrate dehydratase (No1)
   homocitrate [mitochondrion] + 0.00011111 prot_W0T899 [cytoplasm] -> but-1-ene-1,2,4-tricarboxylic acid [mitochondrion] + H2O [mitochondrion]
   Genes: LYS4 [W0T899_KLUMD]

151. homoacontinate hydratase (arm)
   but-1-ene-1,2,4-tricarboxylic acid + H2O -> pmet_r_0542  (mitochondrion)
   Genes: ACO2 [W0T7K6_KLUMD] or LYS4 [W0T899_KLUMD]

152. homoacontinate hydratase (No1)
   pmet_r_0542 [mitochondrion] + 0.00037037 prot_W0T7K6 [cytoplasm] -> homoisocitrate [mitochondrion]
   Genes: ACO2 [W0T7K6_KLUMD]

153. homoisocitrate dehydrogenase, EC 1.1.1.87
   homoisocitrate + NAD -> 2-oxoadipic acid + CO2 + H+ + NADH  (mitochondrion)
   Genes: LYS12 [W0TI04_KLUMD]

154. homoacontinate hydratase (reversible) (arm)
   homoisocitrate -> pmet_r_0542_REV  (mitochondrion)
   Genes: ACO2 [W0T7K6_KLUMD] or LYS4 [W0T899_KLUMD]

155. homoacontinate hydratase (reversible) (No1)
   1.382e-10 prot_W0T7K6 [cytoplasm] + pmet_r_0542_REV [mitochondrion] -> but-1-ene-1,2,4-tricarboxylic acid [mitochondrion] + H2O [mitochondrion]
   Genes: ACO2 [W0T7K6_KLUMD]

156. 2-methylcitrate dehydratase (reversible) (No1)
   but-1-ene-1,2,4-tricarboxylic acid [mitochondrion] + H2O [mitochondrion] + 0.00011111 prot_W0T899 [cytoplasm] -> homocitrate [mitochondrion]
   Genes: LYS4 [W0T899_KLUMD]

157. homoacontinate hydratase (reversible) (No2)
   0.00011111 prot_W0T899 [cytoplasm] + pmet_r_0542_REV [mitochondrion] -> but-1-ene-1,2,4-tricarboxylic acid [mitochondrion] + H2O [mitochondrion]
   Genes: LYS4 [W0T899_KLUMD]

158. homoacontinate hydratase (No2)
   0.00011111 prot_W0T899 [cytoplasm] + pmet_r_0542 [mitochondrion] -> homoisocitrate [mitochondrion]
   Genes: LYS4 [W0T899_KLUMD]

159. isoleucine transaminase (No1)
   2-oxoglutarate [mitochondrion] + L-isoleucine [mitochondrion] + 2.584e-07 prot_W0T5N8 [cytoplasm] -> (S)-3-methyl-2-oxopentanoate [mitochondrion] + L-glutamate [mitochondrion]
   Genes: BAT1 [W0T5N8_KLUMD]

160. isoleucine transaminase (reversible) (No1)
   (S)-3-methyl-2-oxopentanoate [mitochondrion] + L-glutamate [mitochondrion] + 2.584e-07 prot_W0T5N8 [cytoplasm] -> 2-oxoglutarate [mitochondrion] + L-isoleucine [mitochondrion]
   Genes: BAT1 [W0T5N8_KLUMD]

161. L-erythro-4-hydroxyglutamate:2-oxoglutarate aminotransferase (No1)
   2-oxoglutarate [mitochondrion] + erythro-4-hydroxy-L-glutamic acid [mitochondrion] + 8.6266e-07 prot_W0T718 [cytoplasm] -> 4-hydroxy-2-oxoglutarate [mitochondrion] + L-glutamate [mitochondrion]
   Genes: AAT1 [W0T718_KLUMD]

162. L-alanine transaminase (reversible), EC 2.6.1.2
   L-glutamate + pyruvate -> 2-oxoglutarate + L-alanine  (mitochondrion)
   Genes: ALT1 [W0TAU8_KLUMD]

163. leucine transaminase (No1)
   2-oxoglutarate [mitochondrion] + L-leucine [mitochondrion] + 3.0933e-07 prot_W0T5N8 [cytoplasm] -> 4-methyl-2-oxopentanoate [mitochondrion] + L-glutamate [mitochondrion]
   Genes: BAT1 [W0T5N8_KLUMD]

164. aspartate transaminase (No1)
   L-glutamate [mitochondrion] + oxaloacetate [mitochondrion] + 4.8393e-07 prot_W0T718 [cytoplasm] -> 2-oxoglutarate [mitochondrion] + L-aspartate [mitochondrion]
   Genes: AAT1 [W0T718_KLUMD]

165. valine transaminase, mitochondiral (No1)
   2-oxoglutarate [mitochondrion] + L-valine [mitochondrion] + 2.2474e-07 prot_W0T5N8 [cytoplasm] -> 3-methyl-2-oxobutanoate [mitochondrion] + L-glutamate [mitochondrion]
   Genes: BAT1 [W0T5N8_KLUMD]

166. 2-isopropylmalate synthase, EC 2.3.3.13
   3-methyl-2-oxobutanoate + acetyl-CoA + H2O -> 2-isopropylmalate + CoA + H+  (mitochondrion)
   Genes: LEU4 [W0TE03_KLUMD]

167. valine transaminase, mitochondiral (reversible) (No1)
   3-methyl-2-oxobutanoate [mitochondrion] + L-glutamate [mitochondrion] + 2.584e-07 prot_W0T5N8 [cytoplasm] -> 2-oxoglutarate [mitochondrion] + L-valine [mitochondrion]
   Genes: BAT1 [W0T5N8_KLUMD]

168. N-acteylglutamate synthase (arm)
   acetyl-CoA + L-glutamate -> pmet_r_0761  (mitochondrion)
   Genes: ARG2 [W0T778_KLUMD] or ARG7 [W0TCW7_KLUMD]

169. N-acteylglutamate synthase (No1)
   pmet_r_0761 [mitochondrion] + 0.0012626 prot_W0T778 [cytoplasm] -> CoA [mitochondrion] + H+ [mitochondrion] + N-acetyl-L-glutamate [mitochondrion]
   Genes: ARG2 [W0T778_KLUMD]

170. acetylglutamate kinase, EC 1.2.1.38, 2.7.2.8
   ATP + N-acetyl-L-glutamate -> ADP + N-acetyl-L-gamma-glutamyl phosphate  (mitochondrion)
   Genes: ARG5,6 [W0TG27_KLUMD]

171. N-acetyl-g-glutamyl-phosphate reductase, EC 1.2.1.38, 2.7.2.8
   H+ + N-acetyl-L-gamma-glutamyl phosphate + NADPH -> 2-acetamido-5-oxopentanoate + NADP(+) + phosphate  (mitochondrion)
   Genes: ARG5,6 [W0TG27_KLUMD]

172. isocitrate dehydrogenase (No1)
   isocitrate [mitochondrion] + NADP(+) [mitochondrion] + 4.7646e-06 prot_W0TEG4 [cytoplasm] -> 2-oxoglutarate [mitochondrion] + CO2 [mitochondrion] + NADPH [mitochondrion]
   Genes: IDP1 [W0TEG4_KLUMD]

173. N-acteylglutamate synthase (reversible) (arm)
   CoA + H+ + N-acetyl-L-glutamate -> pmet_r_0761_REV  (mitochondrion)
   Genes: ARG2 [W0T778_KLUMD] or ARG7 [W0TCW7_KLUMD]

174. N-acteylglutamate synthase (reversible) (No1)
   0.00035613 prot_W0T778 [cytoplasm] + pmet_r_0761_REV [mitochondrion] -> acetyl-CoA [mitochondrion] + L-glutamate [mitochondrion]
   Genes: ARG2 [W0T778_KLUMD]

175. citrate synthase, EC 2.3.3.1
   acetyl-CoA + H2O + oxaloacetate -> citrate + CoA + H+  (mitochondrion)
   Genes: CIT1 [W0T673_KLUMD] or CIT3 [W0TFA8_KLUMD]

176. citrate to cis-aconitate(3-), EC 4.2.1.3
   citrate -> cis-aconitate + H2O  (mitochondrion)
   Genes: ACO1 [YLR304C]

177. cis-aconitate(3-) to isocitrate, EC 4.2.1.3
   cis-aconitate + H2O -> isocitrate  (mitochondrion)
   Genes: ACO1 [YLR304C]

178. isocitrate dehydrogenase (NAD+), EC 1.1.1.41
   isocitrate + NAD -> 2-oxoglutarate + CO2 + NADH  (mitochondrion)
   Genes: IDH1 [W0TGG7_KLUMD] and IDH2 [W0T7K3_KLUMD]

179. cis-aconitate(3-) to isocitrate (reversible), EC 4.2.1.3
   isocitrate -> cis-aconitate + H2O  (mitochondrion)
   Genes: ACO1 [YLR304C]

180. citrate to cis-aconitate(3-) (reversible), EC 4.2.1.3
   cis-aconitate + H2O -> citrate  (mitochondrion)
   Genes: ACO1 [YLR304C]

181. ornithine transacetylase (No1)
   L-glutamate [mitochondrion] + N(2)-acetyl-L-ornithine [mitochondrion] + 0.0012626 prot_W0TCW7 [cytoplasm] -> N-acetyl-L-glutamate [mitochondrion] + ornithine [mitochondrion]
   Genes: ARG7 [W0TCW7_KLUMD]

182. N-acteylglutamate synthase (reversible) (No2)
   0.00035613 prot_W0TCW7 [cytoplasm] + pmet_r_0761_REV [mitochondrion] -> acetyl-CoA [mitochondrion] + L-glutamate [mitochondrion]
   Genes: ARG7 [W0TCW7_KLUMD]

183. N-acteylglutamate synthase (No2)
   pmet_r_0761 [mitochondrion] + 0.0012626 prot_W0TCW7 [cytoplasm] -> CoA [mitochondrion] + H+ [mitochondrion] + N-acetyl-L-glutamate [mitochondrion]
   Genes: ARG7 [W0TCW7_KLUMD]

184. 2-aceto-2-hydroxybutanoate synthase (arm)
   2-oxobutanoate + H+ + pyruvate -> pmet_r_0016  (mitochondrion)
   Genes: (ILV6 [W0T8S2_KLUMD] and ILV2 [W0T7M0_KLUMD]) or ILV2 [W0T7M0_KLUMD]

185. 2-aceto-2-hydroxybutanoate synthase (No1)
   pmet_r_0016 [mitochondrion] + 1.7253e-05 prot_W0T7M0 [cytoplasm] + 1.7253e-05 prot_W0T8S2 [cytoplasm] -> (S)-2-acetyl-2-hydroxybutanoate [mitochondrion] + CO2 [mitochondrion]
   Genes: ILV6 [W0T8S2_KLUMD] and ILV2 [W0T7M0_KLUMD]

186. ketol-acid reductoisomerase (2-aceto-2-hydroxybutanoate) (No1)
   (S)-2-acetyl-2-hydroxybutanoate [mitochondrion] + H+ [mitochondrion] + NADPH [mitochondrion] + 0.00028345 prot_W0TAV6 [cytoplasm] -> (2R,3R)-2,3-dihydroxy-3-methylpentanoate [mitochondrion] + NADP(+) [mitochondrion]
   Genes: ILV5 [W0TAV6_KLUMD]

187. dihydroxy-acid dehydratase (2,3-dihydroxy-3-methylpentanoate), EC 4.2.1.9
   (2R,3R)-2,3-dihydroxy-3-methylpentanoate -> (S)-3-methyl-2-oxopentanoate + H2O  (mitochondrion)
   Genes: ILV3 [W0TB52_KLUMD]

188. 2-aceto-2-hydroxybutanoate synthase (No2)
   pmet_r_0016 [mitochondrion] + 1.7253e-05 prot_W0T7M0 [cytoplasm] -> (S)-2-acetyl-2-hydroxybutanoate [mitochondrion] + CO2 [mitochondrion]
   Genes: ILV2 [W0T7M0_KLUMD]

189. acetolactate synthase (arm)
   H+ + 2 pyruvate -> pmet_r_0097  (mitochondrion)
   Genes: (ILV6 [W0T8S2_KLUMD] and ILV2 [W0T7M0_KLUMD]) or ILV2 [W0T7M0_KLUMD]

190. acetolactate synthase (No1)
   3.4507e-05 prot_W0T7M0 [cytoplasm] + 3.4507e-05 prot_W0T8S2 [cytoplasm] + pmet_r_0097 [mitochondrion] -> 2-acetyllactic acid [mitochondrion] + CO2 [mitochondrion]
   Genes: ILV6 [W0T8S2_KLUMD] and ILV2 [W0T7M0_KLUMD]

191. acetohydroxy acid isomeroreductase (No1)
   2-acetyllactic acid [mitochondrion] + H+ [mitochondrion] + NADPH [mitochondrion] + 0.00028345 prot_W0TAV6 [cytoplasm] -> (R)-2,3-dihydroxy-3-methylbutanoate [mitochondrion] + NADP(+) [mitochondrion]
   Genes: ILV5 [W0TAV6_KLUMD]

192. dihydroxy-acid dehydratase (2,3-dihydroxy-3-methylbutanoate), EC 4.2.1.9
   (R)-2,3-dihydroxy-3-methylbutanoate -> 3-methyl-2-oxobutanoate + H2O  (mitochondrion)
   Genes: ILV3 [W0TB52_KLUMD]

193. acetolactate synthase (No2)
   3.4507e-05 prot_W0T7M0 [cytoplasm] + pmet_r_0097 [mitochondrion] -> 2-acetyllactic acid [mitochondrion] + CO2 [mitochondrion]
   Genes: ILV2 [W0T7M0_KLUMD]

194. L-hydroxyproline reductase (NADP) (No1)
   1-pyrroline-3-hydroxy-5-carboxylic acid + 2 H+ + NADPH + 4.0026e-07 prot_W0TED6 -> L-proline + NADP(+)  (cytoplasm)
   Genes: PRO3 [W0TED6_KLUMD]

195. L-threonine deaminase (No1)
   L-threonine [mitochondrion] + 9.6787e-07 prot_W0TDS0 [cytoplasm] -> 2-oxobutanoate [mitochondrion] + ammonium [mitochondrion]
   Genes: ILV1 [W0TDS0_KLUMD]

196. pyrroline-5-carboxylate reductase (No1)
   1-pyrroline-5-carboxylate + 2 H+ + NADPH + 4.0026e-07 prot_W0TED6 -> L-proline + NADP(+)  (cytoplasm)
   Genes: PRO3 [W0TED6_KLUMD]

197. raffinose invertase (No1)
   raffinose [extracellular] + 8.6806e-06 prot_W0TE83 [cytoplasm] -> D-fructose [extracellular] + melibiose [extracellular]
   Genes: HIS6 [W0TE83_KLUMD]

198. glycine hydroxymethyltransferase (No1)
   L-serine [mitochondrion] + THF [mitochondrion] + 1.8519e-05 prot_W0TF11 [cytoplasm] -> 5,10-methylenetetrahydrofolate [mitochondrion] + H2O [mitochondrion] + L-glycine [mitochondrion]
   Genes: SHM1 [W0TF11_KLUMD]

199. glycine hydroxymethyltransferase (reversible) (No1)
   5,10-methylenetetrahydrofolate [mitochondrion] + H2O [mitochondrion] + L-glycine [mitochondrion] + 1.7581e-05 prot_W0TF11 [cytoplasm] -> L-serine [mitochondrion] + THF [mitochondrion]
   Genes: SHM1 [W0TF11_KLUMD]

Genes: YER152C, ARO8, BNA3, LEU4, LEU9, CIT3, BAT2, THR4, MET6, ARG5,6, ARG8, TRP4, TRP2, TRP3, ARG4, ARG1, AAT2, HOM2, HIS1, ACO1, CIT1, CIT2, STR3, CYS3, STR2, MET17, ILV3, ERR2, ENO1, ENO2, ERR3, ERR1, PRO1, GLT1, PRO2, SHM2, HIS4, HIS5, LYS21, LYS20, LYS12, HOM6, THR1, IDH1, IDH2, IDP2, IDP3, ALT1, GLY1, LYS2, LYS5, CHA1, YLL058W, YML082W, ARG3, TRP1, PRS1, PRS2, PRS3, PRS4, PRS5, SER2, SER1, PHA2, RKI1, LYS9, SHB17, HIS6, ILV6, ILV2, ARO3, LEU1, LYS4, BAT1, ARO1, LEU2, ILV5, CAR1, HOM3, AAT1, ARO7, ARO2, CYS4, FBA1, GPM1, GLN1, SHM1, HIS2, ACO2, HIS7, HIS3, PRO3, ILV1, SAM2, ARG2, ARG7, PFK1, SER33, PGK1, YOR283W, PYC2, PYK2, RPE1, LYS1, TAL1, TKL2, TPI1, TRP5, IDP1

Subsystem: Biosynthesis of amino acids